Organism: Alistipes putredinis DSM 17216. Proteins placed by automatic annotation (unreviewed entries).

Member: glycine hydroxymethyltransferase (EC 2.1.2.1). Genes: glyA (ALIPUT_01956, B0MXU4)
  (6R)-5,10-methylene-5,6,7,8-tetrahydrofolate + glycine + H2O = (6S)-5,6,7,8-tetrahydrofolate + L-serine [RHEA:15481]
Member: methylenetetrahydrofolate reductase (NADH) (EC 1.5.1.54); methylenetetrahydrofolate reductase [NAD(P)H] (EC 1.5.1.20). Genes: metF (ALIPUT_02774, B0N047)
  (6S)-5-methyl-5,6,7,8-tetrahydrofolate + NAD(+) = (6R)-5,10-methylene-5,6,7,8-tetrahydrofolate + NADH + H(+) [RHEA:19821]
Member: formate--tetrahydrofolate ligase (EC 6.3.4.3). Genes: fhs (ALIPUT_00903, B0MUW3)
  (6S)-5,6,7,8-tetrahydrofolate + formate + ATP = (6R)-10-formyltetrahydrofolate + ADP + phosphate [RHEA:20221]
Member: methenyltetrahydrofolate cyclohydrolase (EC 3.5.4.9); methylenetetrahydrofolate dehydrogenase (NADP(+)) (EC 1.5.1.5). Genes: folD (ALIPUT_01044, B0MV97)
  (6R)-5,10-methenyltetrahydrofolate + H2O = (6R)-10-formyltetrahydrofolate + H(+) [RHEA:23700]
  (6R)-5,10-methylene-5,6,7,8-tetrahydrofolate + NADP(+) = (6R)-5,10-methenyltetrahydrofolate + NADPH [RHEA:22812]

Pathway: tetrahydrofolate interconversion (one-carbon metabolism) in Alistipes putredinis DSM 17216.
